Glycine biosynthesis in Bifidobacterium tissieri

Class: Amino-acid biosynthesis. Proteins placed by automatic annotation (unreviewed entries).

Sub-pathway: glycine from L-serine
Step 1 of 1: glycine hydroxymethyltransferase (EC 2.1.2.1). Genes: glyA (BTIS_1141, A0A261FFE1)
  (6R)-5,10-methylene-5,6,7,8-tetrahydrofolate + glycine + H2O = (6S)-5,6,7,8-tetrahydrofolate + L-serine [RHEA:15481]
